Protoporphyrin-IX biosynthesis in Phormidesmis priestleyi ULC007

Class: Porphyrin-containing compound metabolism. Proteins placed by automatic annotation (unreviewed entries).

Sub-pathway: 5-aminolevulinate from L-glutamyl-tRNA(Glu)
Step 1 of 2: glutamyl-tRNA reductase (EC 1.2.1.70). Genes: hemA (C7B65_12540, A0A2T1DF54)
  (S)-4-amino-5-oxopentanoate + tRNA(Glu) + NADP(+) = L-glutamyl-tRNA(Glu) + NADPH + H(+) [RHEA:12344]
Step 2 of 2: glutamate-1-semialdehyde 2,1-aminomutase (EC 5.4.3.8). Genes: hemL (C7B65_08350, A0A2T1DIA8)
  (S)-4-amino-5-oxopentanoate = 5-aminolevulinate [RHEA:14265]

Sub-pathway: coproporphyrinogen-III from 5-aminolevulinate
Step 1 of 4: porphobilinogen synthase (EC 4.2.1.24). Genes: C7B65_20570 (A0A2T1D8I7)
  2 5-aminolevulinate = porphobilinogen + 2 H2O + H(+) [RHEA:24064]
Step 3 of 4: uroporphyrinogen-III synthase (EC 4.2.1.75). Genes: C7B65_16045 (A0A2T1DCT5)
  hydroxymethylbilane = uroporphyrinogen III + H2O [RHEA:18965]
Step 4 of 4: uroporphyrinogen decarboxylase (EC 4.1.1.37). Genes: hemE (C7B65_17760, A0A2T1DBF0)
  uroporphyrinogen III + 4 H(+) = coproporphyrinogen III + 4 CO2 [RHEA:19865]

Sub-pathway: protoporphyrinogen-IX from coproporphyrinogen-III (AdoMet route)
Step 1 of 1: coproporphyrinogen dehydrogenase (EC 1.3.98.3). Genes: hemN (C7B65_19190, A0A2T1D9U8)
  coproporphyrinogen III + 2 S-adenosyl-L-methionine = protoporphyrinogen IX + 2 5'-deoxyadenosine + 2 L-methionine + 2 CO2 [RHEA:15425]

Sub-pathway: protoporphyrinogen-IX from coproporphyrinogen-III (O2 route)
Step 1 of 1: coproporphyrinogen oxidase (EC 1.3.3.3). Genes: hemF (C7B65_22855, A0A2T1D6J1)
  coproporphyrinogen III + O2 + 2 H(+) = protoporphyrinogen IX + 2 CO2 + 2 H2O [RHEA:18257]

Sub-pathway: protoporphyrin-IX from protoporphyrinogen-IX
Step 1 of 1. Genes: hemJ (C7B65_01835, A0A2T1DNU3)
  protoporphyrinogen IX + 3 A = protoporphyrin IX + 3 AH2 [RHEA:62000]
